Thiamine metabolism in Aeromonas veronii AVNIH1
Subsystem of AGORA2 Aeromonas veronii AVNIH1, a genome-scale metabolic model of Aeromonas veronii AVNIH1, version 2.01. It holds 8 reactions and 8 genes.

- 5-amino-1-(5-phospho-D-ribosyl)imidazole + Water -> 4-Amino-5-hydroxymethyl-2-methylpyrimidine + glycolaldehyde + 0.5 O2 + hydrogenphosphate in the cytosol. 4-amino-5-hydroxymethyl-2-methylpyrimidine synthetase, encoded by Aeromonas_veronii_AVNIH1__.RAST.CDS.2164.
- 4-Amino-5-hydroxymethyl-2-methylpyrimidine + ATP -> 4-Amino-2-methyl-5-phosphomethylpyrimidine + ADP + proton in the cytosol. hydroxymethylpyrimidine kinase (ATP) (EC 2.7.1.49), encoded by Aeromonas_veronii_AVNIH1__.RAST.CDS.2163.
- 4-Amino-2-methyl-5-phosphomethylpyrimidine + ATP -> 2-Methyl-4-amino-5-hydroxymethylpyrimidine diphosphate + ADP in the cytosol. phosphomethylpyrimidine kinase (EC 2.7.4.7), encoded by Aeromonas_veronii_AVNIH1__.RAST.CDS.2163.
- 2-Methyl-4-amino-5-hydroxymethylpyrimidine diphosphate + 4-Methyl-5-(2-phosphoethyl)-thiazole + proton -> Diphosphate + Thiamin monophosphate in the cytosol. thiamine-phosphate diphosphorylase (EC 2.5.1.3), encoded by Aeromonas_veronii_AVNIH1__.RAST.CDS.2163.
- ATP + Thiamin monophosphate -> ADP + Thiamine diphosphate in the cytosol. thiamine-phosphate kinase (EC 2.7.4.16), encoded by Aeromonas_veronii_AVNIH1__.RAST.CDS.1732.
- 5-amino-1-(5-phospho-D-ribosyl)imidazole + Water + Nicotinamide adenine dinucleotide -> 4-Amino-2-methyl-5-phosphomethylpyrimidine + 2 Formate + 3 proton + Nicotinamide adenine dinucleotide - reduced in the cytosol. 4-amino-2-methyl-5-phosphomethylpyrimidine synthetase, no gene assigned.
- ATP + L-cysteine + 1-deoxy-D-xylulose 5-phosphate + L-tyrosine -> 4-Hydroxy-benzyl alcohol + 4-Methyl-5-(2-phosphoethyl)-thiazole + L-alanine + AMP + Carbon dioxide + Water + proton + Diphosphate in the cytosol. thiazole phosphate synthesis, encoded by Aeromonas_veronii_AVNIH1__.RAST.CDS.2161 and Aeromonas_veronii_AVNIH1__.RAST.CDS.2162 and unknown gene and Aeromonas_veronii_AVNIH1__.RAST.CDS.2160 and Aeromonas_veronii_AVNIH1__.RAST.CDS.846 and unknown gene.
- ATP + Thiamin -> ADP + proton + Thiamin monophosphate in the cytosol. thiamine kinase (EC 2.7.1.89), encoded by Aeromonas_veronii_AVNIH1__.RAST.CDS.4075.

Genes: Aeromonas_veronii_AVNIH1__.RAST.CDS.2164, Aeromonas_veronii_AVNIH1__.RAST.CDS.2163, Aeromonas_veronii_AVNIH1__.RAST.CDS.2161, Aeromonas_veronii_AVNIH1__.RAST.CDS.2162, Aeromonas_veronii_AVNIH1__.RAST.CDS.2160, Aeromonas_veronii_AVNIH1__.RAST.CDS.846, Aeromonas_veronii_AVNIH1__.RAST.CDS.4075, Aeromonas_veronii_AVNIH1__.RAST.CDS.1732